Alanine, aspartate and glutamate metabolism in unclassified Ruminococcaceae (metagenomic species pangenome msp_2009)
Subsystem of Gut microbiome atlas model msp_2009, a genome-scale metabolic model of unclassified Ruminococcaceae (metagenomic species pangenome msp_2009). It holds 13 reactions.
The model file names no subsystems; reactions are grouped by the subsystem or pathway that their identifiers have in BiGG, VMH, KEGG or MetaCyc, so a group may be only a fragment of its pathway.

reaction | equation | compartment | EC | gene rule | PMID
L-Glutamate:NADP+ oxidoreductase (deaminating) | NADPH + NH3 + 2-Oxoglutarate + H+ => H2O + NADP + L-Glutamate | cytosol | 1.4.1.3, 1.4.1.4 | - | -
L-Glutamate:ammonia ligase (ADP-forming) | ATP + NH3 + L-Glutamate => ADP + Phosphate + L-Glutamine + H+ | cytosol | 6.3.1.2 | - | -
L-Glutamate:NADP+ oxidoreductase (transaminating) | NADPH + 2-Oxoglutarate + L-Glutamine + H+ => NADP + 2 L-Glutamate | cytosol | 1.4.1.13 | - | -
L-Aspartate:2-oxoglutarate aminotransferase | 2-Oxoglutarate + L-Aspartate <=> L-Glutamate + Oxaloacetate | cytosol | 2.6.1.1 | - | -
4-Aminobutanoate:2-oxoglutarate aminotransferase | 2-Oxoglutarate + GABA <=> L-Glutamate + 4-Oxobutanoate | cytosol | 2.6.1.19 | - | -
L-Glutamine amidohydrolase | H2O + L-Glutamine => NH3 + L-Glutamate | cytosol | 3.5.1.2, 3.5.1.38, 6.3.5.5 | - | -
L-aspartate:L-glutamine amido-ligase (AMP-forming) | H2O + ATP + L-Aspartate + L-Glutamine => PPi + AMP + L-Glutamate + L-Asparagine | cytosol | 6.3.5.4 | - | -
L-Glutamine:D-fructose-6-phosphate aminotransferase (hexose | L-Glutamine + D-fructose-6-phosphate => L-Glutamate + D-Glucosamine phosphate | cytosol | 2.6.1.16 | - | -
L-Aspartic acid:oxygen oxidoreductase (deaminating) | H2O + O2 + L-Aspartate => NH3 + H2O2 + Oxaloacetate | cytosol | 1.4.3.2, 1.4.3.16 | - | -
L-Alanine:glyoxylate aminotransferase | L-Alanine + Glyoxalate <=> Pyruvate + Glycine | cytosol | 2.6.1.44 | - | -
L-Aspartate:ammonia ligase (AMP-forming) | ATP + NH3 + L-Aspartate => PPi + AMP + L-Asparagine | cytosol | 6.3.1.1 | - | -
L-Citrulline:L-aspartate ligase (AMP-forming) | ATP + L-Aspartate + Citrulline <=> PPi + AMP + L-Argininosuccinate | cytosol | 6.3.4.5 | - | -
N-(L-Argininosuccinate) arginie-lyase | L-Argininosuccinate => L-Arginine + Fumarate | cytosol | 4.3.2.1 | - | -